Phosphotransferase system (PTS) - Pseudorhizobium flavum
KEGG pathway rfv02060
Organism: Pseudorhizobium flavum (Prokaryotes > Bacteria > Alphaproteobacteria > Pseudorhizobium)
Genes are placed on KEGG's reference pathway by orthology. The organism may not use every step.
Only part of this genome's gene assignments is listed here.
Class: Environmental Information Processing > Membrane transport

Interactions and regulation (reference wiring, genes placed by orthology)
  D-Mannose is linked to RFYW14_03745 [manXa] (relation type not given).
  RFYW14_03745 [manXa] is linked to D-Mannose 6-phosphate (relation type not given).

Genes
  RFYW14_03745: PTS fructose transporter subunit IIA [K02793; EC 2.7.1.191]
  RFYW14_03274: phosphoenolpyruvate--protein phosphotransferase [K08484; EC 2.7.3.9]
